FAD biosynthesis in Bradyrhizobium nitroreducens

Class: Cofactor biosynthesis. Proteins placed by automatic annotation (unreviewed entries).

Sub-pathway: FAD from FMN
Step 1 of 1: FAD synthase (EC 2.7.7.2); riboflavin kinase (EC 2.7.1.26). Genes: TSA1_21050 (A0A2M6UEC0)
  FMN + ATP + H(+) = FAD + diphosphate [RHEA:17237]
  riboflavin + ATP = FMN + ADP + H(+) [RHEA:14357]
